A KEGG organism pathway
Organism: Beijerinckia indica (Prokaryotes > Bacteria > Alphaproteobacteria > Beijerinckia)
Derived from the reference map by orthology, which does not show that the pathway is active here.

[Reaction sequence 1]
Step 1: Acetyl-[acyl-carrier protein] + Malonyl-[acyl-carrier protein] => Acetoacetyl-[acp]. Acetyl-[acyl-carrier protein] + Malonyl-[acyl-carrier protein] <=> Acetoacetyl-[acp] + CO2 + Acyl-carrier protein (R04355, EC 2.3.1.179, 2.3.1.41). Catalysed by 3-oxoacyl-[acyl-carrier-protein] synthase I: Bind_0332; 3-oxoacyl-[acyl-carrier-protein] synthase II: Bind_2297, Bind_2560.
Step 2: Acetoacetyl-[acp] <=> (3R)-3-Hydroxybutanoyl-[acyl-carrier protein]. (3R)-3-Hydroxybutanoyl-[acyl-carrier protein] + NADP+ <=> Acetoacetyl-[acp] + NADPH + H+ (R04533, EC 1.1.1.100). Catalysed by 3-oxoacyl-[acyl-carrier protein] reductase: Bind_2299, Bind_2891.
Step 3: (3R)-3-Hydroxybutanoyl-[acyl-carrier protein] <=> But-2-enoyl-[acyl-carrier protein]. (3R)-3-Hydroxybutanoyl-[acyl-carrier protein] <=> But-2-enoyl-[acyl-carrier protein] + H2O (R04428, EC 4.2.1.59). Catalysed by 3-hydroxyacyl-[acyl-carrier protein] dehydratase / trans-2-decenoyl-[acyl-carrier protein] isomerase: Bind_0333; 3-hydroxyacyl-[acyl-carrier-protein] dehydratase: Bind_3489.
Step 4: But-2-enoyl-[acyl-carrier protein] <=> Butyryl-[acp]. Butyryl-[acp] + NAD+ <=> But-2-enoyl-[acyl-carrier protein] + NADH + H+ (R04429, EC 1.3.1.9). Catalysed by enoyl-[acyl-carrier protein] reductase I: Bind_0201, Bind_0331, Bind_1103. Alternatively: Butyryl-[acp] + NADP+ <=> But-2-enoyl-[acyl-carrier protein] + NADPH + H+ (R04430, EC 1.3.1.10). Catalysed by enoyl-[acyl-carrier protein] reductase I: Bind_0201, Bind_0331, Bind_1103.
Step 5: Butyryl-[acp] + Malonyl-[acyl-carrier protein] => 3-Oxohexanoyl-[acp]. Butyryl-[acp] + Malonyl-[acyl-carrier protein] <=> 3-Oxohexanoyl-[acp] + CO2 + Acyl-carrier protein (R04952, EC 2.3.1.179, 2.3.1.41). Catalysed by 3-oxoacyl-[acyl-carrier-protein] synthase I: Bind_0332; 3-oxoacyl-[acyl-carrier-protein] synthase II: Bind_2297, Bind_2560.
Step 6: 3-Oxohexanoyl-[acp] <=> (3R)-3-Hydroxyhexanoyl-[acyl-carrier protein]. (3R)-3-Hydroxyhexanoyl-[acyl-carrier protein] + NADP+ <=> 3-Oxohexanoyl-[acp] + NADPH + H+ (R04953, EC 1.1.1.100). Catalysed by 3-oxoacyl-[acyl-carrier protein] reductase: Bind_2299, Bind_2891.
Step 7: (3R)-3-Hydroxyhexanoyl-[acyl-carrier protein] <=> trans-Hex-2-enoyl-[acp]. (3R)-3-Hydroxyhexanoyl-[acyl-carrier protein] <=> trans-Hex-2-enoyl-[acp] + H2O (R04954, EC 4.2.1.59). Catalysed by 3-hydroxyacyl-[acyl-carrier protein] dehydratase / trans-2-decenoyl-[acyl-carrier protein] isomerase: Bind_0333; 3-hydroxyacyl-[acyl-carrier-protein] dehydratase: Bind_3489.
Step 8: trans-Hex-2-enoyl-[acp] <=> Hexanoyl-[acp]. Hexanoyl-[acp] + NAD+ <=> trans-Hex-2-enoyl-[acp] + NADH + H+ (R04955, EC 1.3.1.9). Catalysed by enoyl-[acyl-carrier protein] reductase I: Bind_0201, Bind_0331, Bind_1103. Alternatively: Hexanoyl-[acp] + NADP+ <=> trans-Hex-2-enoyl-[acp] + NADPH + H+ (R04956, EC 1.3.1.10). Catalysed by enoyl-[acyl-carrier protein] reductase I: Bind_0201, Bind_0331, Bind_1103.
Step 9: Hexanoyl-[acp] + Malonyl-[acyl-carrier protein] => 3-Oxooctanoyl-[acp]. Hexanoyl-[acp] + Malonyl-[acyl-carrier protein] <=> 3-Oxooctanoyl-[acp] + CO2 + Acyl-carrier protein (R04957, EC 2.3.1.179, 2.3.1.41). Catalysed by 3-oxoacyl-[acyl-carrier-protein] synthase I: Bind_0332; 3-oxoacyl-[acyl-carrier-protein] synthase II: Bind_2297, Bind_2560.
Step 10: 3-Oxooctanoyl-[acp] <=> (3R)-3-Hydroxyoctanoyl-[acyl-carrier protein]. (3R)-3-Hydroxyoctanoyl-[acyl-carrier protein] + NADP+ <=> 3-Oxooctanoyl-[acp] + NADPH + H+ (R04536, EC 1.1.1.100). Catalysed by 3-oxoacyl-[acyl-carrier protein] reductase: Bind_2299, Bind_2891.
Step 11: (3R)-3-Hydroxyoctanoyl-[acyl-carrier protein] <=> trans-Oct-2-enoyl-[acp]. (3R)-3-Hydroxyoctanoyl-[acyl-carrier protein] <=> trans-Oct-2-enoyl-[acp] + H2O (R04537, EC 4.2.1.59). Catalysed by 3-hydroxyacyl-[acyl-carrier protein] dehydratase / trans-2-decenoyl-[acyl-carrier protein] isomerase: Bind_0333; 3-hydroxyacyl-[acyl-carrier-protein] dehydratase: Bind_3489.
Step 12: trans-Oct-2-enoyl-[acp] <=> Octanoyl-[acp]. Octanoyl-[acp] + NAD+ <=> trans-Oct-2-enoyl-[acp] + NADH + H+ (R04958, EC 1.3.1.9). Catalysed by enoyl-[acyl-carrier protein] reductase I: Bind_0201, Bind_0331, Bind_1103. Alternatively: Octanoyl-[acp] + NADP+ <=> trans-Oct-2-enoyl-[acp] + NADPH + H+ (R04959, EC 1.3.1.10). Catalysed by enoyl-[acyl-carrier protein] reductase I: Bind_0201, Bind_0331, Bind_1103.
Step 13: Octanoyl-[acp] + Malonyl-[acyl-carrier protein] => 3-Oxodecanoyl-[acp]. Octanoyl-[acp] + Malonyl-[acyl-carrier protein] <=> 3-Oxodecanoyl-[acp] + CO2 + Acyl-carrier protein (R04960, EC 2.3.1.179, 2.3.1.41). Catalysed by 3-oxoacyl-[acyl-carrier-protein] synthase I: Bind_0332; 3-oxoacyl-[acyl-carrier-protein] synthase II: Bind_2297, Bind_2560.
Step 14: 3-Oxodecanoyl-[acp] <=> (3R)-3-Hydroxydecanoyl-[acyl-carrier protein]. (3R)-3-Hydroxydecanoyl-[acyl-carrier protein] + NADP+ <=> 3-Oxodecanoyl-[acp] + NADPH (R04534, EC 1.1.1.100). Catalysed by 3-oxoacyl-[acyl-carrier protein] reductase: Bind_2299, Bind_2891.
Step 15: (3R)-3-Hydroxydecanoyl-[acyl-carrier protein] <=> trans-Dec-2-enoyl-[acp]. (3R)-3-Hydroxydecanoyl-[acyl-carrier protein] <=> trans-Dec-2-enoyl-[acp] + H2O (R04535, EC 4.2.1.59). Catalysed by 3-hydroxyacyl-[acyl-carrier protein] dehydratase / trans-2-decenoyl-[acyl-carrier protein] isomerase: Bind_0333; 3-hydroxyacyl-[acyl-carrier-protein] dehydratase: Bind_3489.
Step 16: trans-Dec-2-enoyl-[acp] <=> Decanoyl-[acp]. Decanoyl-[acp] + NAD+ <=> trans-Dec-2-enoyl-[acp] + NADH + H+ (R04961, EC 1.3.1.9). Catalysed by enoyl-[acyl-carrier protein] reductase I: Bind_0201, Bind_0331, Bind_1103. Alternatively: Decanoyl-[acp] + NADP+ <=> trans-Dec-2-enoyl-[acp] + NADPH + H+ (R04962, EC 1.3.1.10). Catalysed by enoyl-[acyl-carrier protein] reductase I: Bind_0201, Bind_0331, Bind_1103.
Step 17: Decanoyl-[acp] + Malonyl-[acyl-carrier protein] => 3-Oxododecanoyl-[acp]. Decanoyl-[acp] + Malonyl-[acyl-carrier protein] <=> 3-Oxododecanoyl-[acp] + CO2 + Acyl-carrier protein (R04963, EC 2.3.1.179, 2.3.1.41). Catalysed by 3-oxoacyl-[acyl-carrier-protein] synthase I: Bind_0332; 3-oxoacyl-[acyl-carrier-protein] synthase II: Bind_2297, Bind_2560.
Step 18: 3-Oxododecanoyl-[acp] <=> (3R)-3-Hydroxydodecanoyl-[acyl-carrier protein]. (3R)-3-Hydroxydodecanoyl-[acyl-carrier protein] + NADP+ <=> 3-Oxododecanoyl-[acp] + NADPH + H+ (R04964, EC 1.1.1.100). Catalysed by 3-oxoacyl-[acyl-carrier protein] reductase: Bind_2299, Bind_2891.
Step 19: (3R)-3-Hydroxydodecanoyl-[acyl-carrier protein] <=> trans-Dodec-2-enoyl-[acp]. (3R)-3-Hydroxydodecanoyl-[acyl-carrier protein] <=> trans-Dodec-2-enoyl-[acp] + H2O (R04965, EC 4.2.1.59). Catalysed by 3-hydroxyacyl-[acyl-carrier protein] dehydratase / trans-2-decenoyl-[acyl-carrier protein] isomerase: Bind_0333; 3-hydroxyacyl-[acyl-carrier-protein] dehydratase: Bind_3489.
Step 20: trans-Dodec-2-enoyl-[acp] <=> Dodecanoyl-[acyl-carrier protein]. Dodecanoyl-[acyl-carrier protein] + NAD+ <=> trans-Dodec-2-enoyl-[acp] + NADH + H+ (R04724, EC 1.3.1.9). Catalysed by enoyl-[acyl-carrier protein] reductase I: Bind_0201, Bind_0331, Bind_1103. Alternatively: Dodecanoyl-[acyl-carrier protein] + NADP+ <=> trans-Dodec-2-enoyl-[acp] + NADPH + H+ (R04725, EC 1.3.1.10). Catalysed by enoyl-[acyl-carrier protein] reductase I: Bind_0201, Bind_0331, Bind_1103.
Step 21: Dodecanoyl-[acyl-carrier protein] + Malonyl-[acyl-carrier protein] => 3-Oxotetradecanoyl-[acp]. Dodecanoyl-[acyl-carrier protein] + Malonyl-[acyl-carrier protein] <=> 3-Oxotetradecanoyl-[acp] + CO2 + Acyl-carrier protein (R04726, EC 2.3.1.179, 2.3.1.41). Catalysed by 3-oxoacyl-[acyl-carrier-protein] synthase I: Bind_0332; 3-oxoacyl-[acyl-carrier-protein] synthase II: Bind_2297, Bind_2560.
Step 22: 3-Oxotetradecanoyl-[acp] <=> (3R)-3-Hydroxytetradecanoyl-[acyl-carrier protein]. (3R)-3-Hydroxytetradecanoyl-[acyl-carrier protein] + NADP+ <=> 3-Oxotetradecanoyl-[acp] + NADPH + H+ (R04566, EC 1.1.1.100). Catalysed by 3-oxoacyl-[acyl-carrier protein] reductase: Bind_2299, Bind_2891.
Step 23: (3R)-3-Hydroxytetradecanoyl-[acyl-carrier protein] <=> trans-Tetradec-2-enoyl-[acp]. (3R)-3-Hydroxytetradecanoyl-[acyl-carrier protein] <=> trans-Tetradec-2-enoyl-[acp] + H2O (R04568, EC 4.2.1.59). Catalysed by 3-hydroxyacyl-[acyl-carrier protein] dehydratase / trans-2-decenoyl-[acyl-carrier protein] isomerase: Bind_0333; 3-hydroxyacyl-[acyl-carrier-protein] dehydratase: Bind_3489.
Step 24: trans-Tetradec-2-enoyl-[acp] <=> Tetradecanoyl-[acp]. Tetradecanoyl-[acp] + NAD+ <=> trans-Tetradec-2-enoyl-[acp] + NADH + H+ (R04966, EC 1.3.1.9). Catalysed by enoyl-[acyl-carrier protein] reductase I: Bind_0201, Bind_0331, Bind_1103. Alternatively: Tetradecanoyl-[acp] + NADP+ <=> trans-Tetradec-2-enoyl-[acp] + NADPH + H+ (R04967, EC 1.3.1.10). Catalysed by enoyl-[acyl-carrier protein] reductase I: Bind_0201, Bind_0331, Bind_1103.
Step 25: Tetradecanoyl-[acp] + Malonyl-[acyl-carrier protein] => 3-Oxohexadecanoyl-[acp]. Tetradecanoyl-[acp] + Malonyl-[acyl-carrier protein] <=> 3-Oxohexadecanoyl-[acp] + CO2 + Acyl-carrier protein (R04968, EC 2.3.1.179, 2.3.1.41). Catalysed by 3-oxoacyl-[acyl-carrier-protein] synthase I: Bind_0332; 3-oxoacyl-[acyl-carrier-protein] synthase II: Bind_2297, Bind_2560.
Step 26: 3-Oxohexadecanoyl-[acp] <=> (3R)-3-Hydroxypalmitoyl-[acyl-carrier protein]. (3R)-3-Hydroxypalmitoyl-[acyl-carrier protein] + NADP+ <=> 3-Oxohexadecanoyl-[acp] + NADPH + H+ (R04543, EC 1.1.1.100). Catalysed by 3-oxoacyl-[acyl-carrier protein] reductase: Bind_2299, Bind_2891.
Step 27: (3R)-3-Hydroxypalmitoyl-[acyl-carrier protein] <=> trans-Hexadec-2-enoyl-[acp]. (3R)-3-Hydroxypalmitoyl-[acyl-carrier protein] <=> trans-Hexadec-2-enoyl-[acp] + H2O (R04544, EC 4.2.1.59). Catalysed by 3-hydroxyacyl-[acyl-carrier protein] dehydratase / trans-2-decenoyl-[acyl-carrier protein] isomerase: Bind_0333; 3-hydroxyacyl-[acyl-carrier-protein] dehydratase: Bind_3489.
Step 28: trans-Hexadec-2-enoyl-[acp] <=> Hexadecanoyl-[acp]. Hexadecanoyl-[acp] + NAD+ <=> trans-Hexadec-2-enoyl-[acp] + NADH + H+ (R04969, EC 1.3.1.9). Catalysed by enoyl-[acyl-carrier protein] reductase I: Bind_0201, Bind_0331, Bind_1103. Alternatively: Hexadecanoyl-[acp] + NADP+ <=> trans-Hexadec-2-enoyl-[acp] + NADPH + H+ (R04970, EC 1.3.1.10). Catalysed by enoyl-[acyl-carrier protein] reductase I: Bind_0201, Bind_0331, Bind_1103.

[Reaction sequence 2 (genes listed for only part of it)]
Step 1: Acetyl-CoA <=> Malonyl-CoA. ATP + Acetyl-CoA + HCO3- <=> ADP + Orthophosphate + Malonyl-CoA (R00742, EC 6.4.1.2). Catalysed by acetyl-CoA carboxylase, biotin carboxylase subunit: Bind_1338, Bind_3891; acetyl-CoA carboxylase carboxyl transferase subunit alpha: Bind_2918; acetyl-CoA carboxylase carboxyl transferase subunit beta: Bind_1987; acetyl-CoA carboxylase biotin carboxyl carrier protein: Bind_1339.
Step 2: Malonyl-CoA => Malonyl-[acyl-carrier protein]. Malonyl-CoA + Acyl-carrier protein <=> CoA + Malonyl-[acyl-carrier protein] (R01626, EC 2.3.1.39). Catalysed by [acyl-carrier-protein] S-malonyltransferase: Bind_2300.
Step 3: From the substrate of step 1: Acetyl-CoA => Acetyl-[acyl-carrier protein]. Reaction R01624. No gene is listed for this step.
Step 4: Acetyl-[acyl-carrier protein] + Malonyl-[acyl-carrier protein] => Acetoacetyl-[acp]. Reaction R04355 (Bind_0332, Bind_2297, Bind_2560), as in step 1 of reaction sequence 1.
* Alternative to steps 3-4: Acetyl-CoA + Malonyl-[acyl-carrier protein] => Acetoacetyl-[acp]. Acetyl-CoA + Malonyl-[acyl-carrier protein] <=> Acetoacetyl-[acp] + CoA + CO2 (R10707, EC 2.3.1.180). Catalysed by 3-oxoacyl-[acyl-carrier-protein] synthase III: Bind_3017, Bind_3379.

[Further reactions]
* Hexadecanoic acid => Palmitoyl-CoA. ATP + Hexadecanoic acid + CoA <=> AMP + Palmitoyl-CoA + Diphosphate (R01280, EC 6.2.1.3). Catalysed by long-chain-fatty-acid---CoA ligase: Bind_1757, Bind_3436.
* Acyl-[acyl-carrier protein] + Malonyl-[acyl-carrier protein] => 3-Oxoacyl-[acyl-carrier protein]. Acyl-[acyl-carrier protein] + Malonyl-[acyl-carrier protein] <=> 3-Oxoacyl-[acyl-carrier protein] + CO2 + Acyl-carrier protein (R02768, EC 2.3.1.179, 2.3.1.41). Catalysed by 3-oxoacyl-[acyl-carrier-protein] synthase I: Bind_0332; 3-oxoacyl-[acyl-carrier-protein] synthase II: Bind_2297, Bind_2560.
* 3-Oxoacyl-[acyl-carrier protein] <=> (3R)-3-Hydroxyacyl-[acyl-carrier protein]. (3R)-3-Hydroxyacyl-[acyl-carrier protein] + NADP+ <=> 3-Oxoacyl-[acyl-carrier protein] + NADPH + H+ (R02767, EC 1.1.1.100). Catalysed by 3-oxoacyl-[acyl-carrier protein] reductase: Bind_2299, Bind_2891.
* (3R)-3-Hydroxyacyl-[acyl-carrier protein] <=> trans-2,3-Dehydroacyl-[acyl-carrier protein]. (3R)-3-Hydroxyacyl-[acyl-carrier protein] <=> trans-2,3-Dehydroacyl-[acyl-carrier protein] + H2O (R10208, EC 4.2.1.59). Catalysed by 3-hydroxyacyl-[acyl-carrier protein] dehydratase / trans-2-decenoyl-[acyl-carrier protein] isomerase: Bind_0333; 3-hydroxyacyl-[acyl-carrier-protein] dehydratase: Bind_3489.
* trans-2,3-Dehydroacyl-[acyl-carrier protein] <=> Acyl-[acyl-carrier protein]. Acyl-[acyl-carrier protein] + NAD+ <=> trans-2,3-Dehydroacyl-[acyl-carrier protein] + NADH + H+ (R01403, EC 1.3.1.9). Catalysed by enoyl-[acyl-carrier protein] reductase I: Bind_0201, Bind_0331, Bind_1103.
* trans-2,3-Dehydroacyl-[acyl-carrier protein] <=> Acyl-[acyl-carrier protein]. Acyl-[acyl-carrier protein] + NADP+ <=> trans-2,3-Dehydroacyl-[acyl-carrier protein] + NADPH + H+ (R01404, EC 1.3.1.10). Catalysed by enoyl-[acyl-carrier protein] reductase I: Bind_0201, Bind_0331, Bind_1103.
* Hexadecanoyl-[acp] + Malonyl-[acyl-carrier protein] => 3-Oxostearoyl-[acp]. Hexadecanoyl-[acp] + Malonyl-[acyl-carrier protein] <=> 3-Oxostearoyl-[acp] + Acyl-carrier protein + CO2 (R07762, EC 2.3.1.179, 2.3.1.41). Catalysed by 3-oxoacyl-[acyl-carrier-protein] synthase I: Bind_0332; 3-oxoacyl-[acyl-carrier-protein] synthase II: Bind_2297, Bind_2560.
* 3-Oxostearoyl-[acp] <=> (3R)-3-Hydroxyoctadecanoyl-[acyl-carrier protein]. 3-Oxostearoyl-[acp] + NADPH + H+ <=> (3R)-3-Hydroxyoctadecanoyl-[acyl-carrier protein] + NADP+ (R07763, EC 1.1.1.100). Catalysed by 3-oxoacyl-[acyl-carrier protein] reductase: Bind_2299, Bind_2891.
* (3R)-3-Hydroxyoctadecanoyl-[acyl-carrier protein] <=> (2E)-Octadecenoyl-[acp]. (3R)-3-Hydroxyoctadecanoyl-[acyl-carrier protein] <=> (2E)-Octadecenoyl-[acp] + H2O (R07764, EC 2.3.1.-, 4.2.1.-). Catalysed by 3-hydroxyacyl-[acyl-carrier-protein] dehydratase: Bind_3489.
* (2E)-Octadecenoyl-[acp] <=> Octadecanoyl-[acyl-carrier protein]. (2E)-Octadecenoyl-[acp] + NADH + H+ <=> Octadecanoyl-[acyl-carrier protein] + NAD+ (R07765, EC 1.3.1.9). Catalysed by enoyl-[acyl-carrier protein] reductase I: Bind_0201, Bind_0331, Bind_1103.
* trans-Dec-2-enoyl-[acp] <=> cis-Dec-3-enoyl-[acp] (R07639, EC 5.3.3.14). Catalysed by 3-hydroxyacyl-[acyl-carrier protein] dehydratase / trans-2-decenoyl-[acyl-carrier protein] isomerase: Bind_0333.
* Long-chain fatty acid => Long-chain acyl-CoA. ATP + Long-chain fatty acid + CoA <=> AMP + Diphosphate + Long-chain acyl-CoA (R00390, EC 6.2.1.3). Catalysed by long-chain-fatty-acid---CoA ligase: Bind_1757, Bind_3436.

[Other genes on the map]
* Bind_2298: acyl carrier protein [K02078]
* Bind_3488: hypothetical protein [K02078]

[Compounds on the reference map, across all species]
Acetyl-CoA; Malonyl-CoA; Palmitoyl-CoA; Acyl-[acyl-carrier protein]; Acyl-carrier protein; Hexadecanoic acid; Malonate; Long-chain fatty acid; 3-Oxoacyl-[acyl-carrier protein]; trans-2,3-Dehydroacyl-[acyl-carrier protein]; (9Z)-Octadecenoic acid; Oleoyl-[acyl-carrier protein]; Malonyl-[acyl-carrier protein]; (3R)-3-Hydroxyacyl-[acyl-carrier protein]; Octadecanoic acid; Decanoic acid; Dodecanoic acid; Long-chain acyl-CoA; Acetyl-[acyl-carrier protein]; Octadecanoyl-[acyl-carrier protein]; cis-Dec-3-enoyl-[acp]; But-2-enoyl-[acyl-carrier protein]; (3R)-3-Hydroxybutanoyl-[acyl-carrier protein]; (3R)-3-Hydroxydecanoyl-[acyl-carrier protein]; (3R)-3-Hydroxyoctanoyl-[acyl-carrier protein]; (3R)-3-Hydroxypalmitoyl-[acyl-carrier protein]; (3R)-3-Hydroxytetradecanoyl-[acyl-carrier protein]; Dodecanoyl-[acyl-carrier protein]; Acetoacetyl-[acp]; Butyryl-[acp]; 3-Oxohexanoyl-[acp]; (3R)-3-Hydroxyhexanoyl-[acyl-carrier protein]; trans-Hex-2-enoyl-[acp]; Hexanoyl-[acp]; 3-Oxooctanoyl-[acp]; trans-Oct-2-enoyl-[acp]; Octanoyl-[acp]; 3-Oxodecanoyl-[acp]; trans-Dec-2-enoyl-[acp]; Decanoyl-[acp]; 3-Oxododecanoyl-[acp]; (3R)-3-Hydroxydodecanoyl-[acyl-carrier protein]; trans-Dodec-2-enoyl-[acp]; 3-Oxotetradecanoyl-[acp]; trans-Tetradec-2-enoyl-[acp]; Tetradecanoyl-[acp]; 3-Oxohexadecanoyl-[acp]; trans-Hexadec-2-enoyl-[acp]; Hexadecanoyl-[acp]; Octanoic acid; Tetradecanoic acid; (9Z)-Hexadecenoic acid; 3-Oxostearoyl-[acp]; (3R)-3-Hydroxyoctadecanoyl-[acyl-carrier protein]; (2E)-Octadecenoyl-[acp]; Hexadecenoyl-[acyl-carrier protein]; Long-chain acyl-[acyl-carrier protein]; n-7 Unsaturated acyl-[acyl-carrier protein]

The pathway described above: Fatty acid biosynthesis - Beijerinckia indica
KEGG pathway bid00061
Class: Metabolism > Lipid metabolism

[Modules complete in this genome]
* beta-Oxidation, acyl-CoA synthesis (M00086)
* Fatty acid biosynthesis, initiation (M00082)
* Fatty acid biosynthesis, elongation (M00083)

[Related pathways]
* Citrate cycle (TCA cycle); Fatty acid degradation; beta-Alanine metabolism; Glycerolipid metabolism; Glycerophospholipid metabolism; Pyruvate metabolism; Lipoic acid metabolism
